L-homocysteine biosynthesis in Nicator chloris

Class: Amino-acid biosynthesis. Proteins placed by automatic annotation (unreviewed entries).

Sub-pathway: L-homocysteine from S-adenosyl-L-homocysteine
Step 1 of 1: adenosylhomocysteinase (EC 3.13.2.1). Genes: Ahcyl2 (NICCHL_R08058, A0A852I223), Ahcyl1 (NICCHL_R11667, A0A852IB89)
  S-adenosyl-L-homocysteine + H2O = L-homocysteine + adenosine [RHEA:21708]
